One subsystem of Path2Models BMID000000141184, a genome-scale metabolic model of Hyphomicrobium sp. (strain MC1): 9 reactions and 15 genes.
The model assigns no subsystems; reactions are grouped by the KEGG pathway of their KEGG reaction, so a group may be only a fragment of its pathway. Arrows are two-way because the pipeline did not curate directions.

reaction | equation | compartment | EC | gene rule | PMID
acyl-CoA:1-acyl-sn-glycerol-3-phosphate 2-O-acyltransferase | a 1,2-diacylglycerol-3-phosphate + CoA <=> 1-acyl-sn-glycerol 3-phosphate + acyl-CoA | intracellular | 2.3.1.51 | HYPMC_4065 or HYPMC_4776 or MetaCyc_GJ7O_1131_MONOMER | -
acyl-CoA:sn-glycerol-3-phosphate 1-O-acyltransferase | CoA + 1-acyl-sn-glycerol 3-phosphate <=> acyl-CoA + sn-glycerol 3-phosphate(2-) | intracellular | 2.3.1.15 | HYPMC_1129 or HYPMC_2658 or MetaCyc_GJ7O_1131_MONOMER | -
ATP:glycerol 3-phosphotransferase | H(+) + sn-glycerol 3-phosphate(2-) + ADP <=> ATP + alditol | intracellular | 2.7.1.30 | HYPMC_4008 or MetaCyc_GJ7O_4016_MONOMER | -
sn-glycerol-3-phosphate phosphohydrolase | H2O + sn-glycerol 3-phosphate(2-) <=> alditol + phosphate | intracellular | 3.1.3.21 | HYPMC_4008 | -
glycerol hydro-lyase (3-hydroxypropanal-forming) | alditol <=> 3-hydroxypropanal + H2O | intracellular | 4.2.1.30 | MetaCyc_GJ7O_3794_MONOMER or MetaCyc_GJ7O_3795_MONOMER | -
propane-1,3-diol:NAD+ 1-oxidoreductase | H(+) + NADH(2-) + 3-hydroxypropanal <=> propane-1,3-diol + NAD(+) | intracellular | 1.1.1.202 | - | -
D-Glyceraldehyde:NAD+ oxidoreductase | H2O + D-glyceraldehyde + NAD(+) <=> 2 H(+) + NADH(2-) + D-glycerate | intracellular | 1.2.1.3 | MetaCyc_GJ7O_191_MONOMER or MetaCyc_GJ7O_247_MONOMER or MetaCyc_GJ7O_3548_MONOMER or MetaCyc_GJ7O_3618_MONOMER | -
ATP:(R)-glycerate 3-phosphotransferase | H(+) + 3-phospho-D-glycerate + ADP <=> D-glycerate + ATP | intracellular | 2.7.1.31 | MetaCyc_GJ7O_761_MONOMER | -
ATP:1,2-diacylglycerol 3-phosphotransferase | H(+) + a 1,2-diacylglycerol-3-phosphate + ADP <=> ATP + 1,2-diacyl-sn-glycerol | intracellular | 2.7.1.107 | MetaCyc_GJ7O_3008_MONOMER | -

Genes: HYPMC_4065, HYPMC_4776, MetaCyc_GJ7O_1131_MONOMER, HYPMC_1129, HYPMC_2658, HYPMC_4008, MetaCyc_GJ7O_4016_MONOMER, MetaCyc_GJ7O_3794_MONOMER, MetaCyc_GJ7O_3795_MONOMER, MetaCyc_GJ7O_191_MONOMER, MetaCyc_GJ7O_247_MONOMER, MetaCyc_GJ7O_3548_MONOMER, MetaCyc_GJ7O_3618_MONOMER, MetaCyc_GJ7O_3008_MONOMER, MetaCyc_GJ7O_761_MONOMER

Subsystem: Glycerolipid metabolism